Glycolysis in Corynebacterium ureicelerivorans

Class: Carbohydrate degradation. Proteins placed by automatic annotation (unreviewed entries).

Sub-pathway: D-glyceraldehyde 3-phosphate and glycerone phosphate from D-glucose
Step 2 of 4: glucose-6-phosphate isomerase (EC 5.3.1.9). Genes: pgi (CUREI_03635, A0A077HK00)
  alpha-D-glucose 6-phosphate = beta-D-fructose 6-phosphate [RHEA:11816]
Step 3 of 4: 6-phosphofructokinase (EC 2.7.1.11). Genes: pfkA (CUREI_05235, A0A077HQ57)
  beta-D-fructose 6-phosphate + ATP = beta-D-fructose 1,6-bisphosphate + ADP + H(+) [RHEA:16109]
Step 4 of 4: fructose-bisphosphate aldolase (EC 4.1.2.13). Genes: CUREI_10045 (A0A077HS98)
  beta-D-fructose 1,6-bisphosphate = D-glyceraldehyde 3-phosphate + dihydroxyacetone phosphate [RHEA:14729]

Sub-pathway: D-glyceraldehyde 3-phosphate from glycerone phosphate
Step 1 of 1: triose-phosphate isomerase (EC 5.3.1.1). Genes: tpiA (CUREI_06435, A0A077HL61)
  D-glyceraldehyde 3-phosphate = dihydroxyacetone phosphate [RHEA:18585]

Sub-pathway: pyruvate from D-glyceraldehyde 3-phosphate
Step 2 of 5: phosphoglycerate kinase (EC 2.7.2.3). Genes: pgk (CUREI_06440, A0A077HKY4)
  (2R)-3-phosphoglycerate + ATP = (2R)-3-phospho-glyceroyl phosphate + ADP [RHEA:14801]
Step 3 of 5: phosphoglycerate mutase (2,3-diphosphoglycerate-dependent) (EC 5.4.2.11); phosphoglycerate mutase (2,3-diphosphoglycerate-independent) (EC 5.4.2.12). Genes: gpmA (CUREI_01015, A0A077HII2)
  (2R)-2-phosphoglycerate = (2R)-3-phosphoglycerate [RHEA:15901]
Step 4 of 5: phosphopyruvate hydratase (EC 4.2.1.11). Genes: eno (CUREI_08485, A0A077HM10)
  (2R)-2-phosphoglycerate = phosphoenolpyruvate + H2O [RHEA:10164]
Step 5 of 5: pyruvate kinase (EC 2.7.1.40). Genes: CUREI_07690 (A0A077HLA0)
  pyruvate + ATP = phosphoenolpyruvate + ADP + H(+) [RHEA:18157]
